Organism: Geodermatophilus amargosae. Proteins placed by automatic annotation (unreviewed entries).

Sub-pathway: D-glyceraldehyde 3-phosphate and beta-D-fructose 6-phosphate from D-ribose 5-phosphate and D-xylulose 5-phosphate (non-oxidative stage)
Step 2 of 3: transaldolase (EC 2.2.1.2). Genes: tal (SAMN05660657_05161, A0A1I7D174)
  D-sedoheptulose 7-phosphate + D-glyceraldehyde 3-phosphate = D-erythrose 4-phosphate + beta-D-fructose 6-phosphate [RHEA:17053]

Sub-pathway: D-ribulose 5-phosphate from D-glucose 6-phosphate (oxidative stage)
Step 1 of 3: glucose-6-phosphate dehydrogenase (NADP(+)) (EC 1.1.1.49); glucose-6-phosphate dehydrogenase [NAD(P)(+)] (EC 1.1.1.363). Genes: zwf (SAMN05660657_00519, A0A1I6XGM6), zwf (SAMN05660657_01382, A0A1I6YRQ2), zwf (SAMN05660657_05159, A0A1I7D182)
  D-glucose 6-phosphate + NADP(+) = 6-phospho-D-glucono-1,5-lactone + NADPH + H(+) [RHEA:15841]
Step 2 of 3: 6-phosphogluconolactonase (EC 3.1.1.31). Genes: pgl (SAMN05660657_05157, A0A1I7D1H5)
  6-phospho-D-glucono-1,5-lactone + H2O = 6-phospho-D-gluconate + H(+) [RHEA:12556]
Step 3 of 3: phosphogluconate dehydrogenase (NADP(+)-dependent, decarboxylating) (EC 1.1.1.44). Genes: SAMN05660657_03137 (A0A1I7AY52)
  6-phospho-D-gluconate + NADP(+) = D-ribulose 5-phosphate + CO2 + NADPH [RHEA:10116]

Pathway: pentose phosphate pathway (carbohydrate degradation) in Geodermatophilus amargosae.
